Bacterial secretion system - Halomonas qinghailakensis
KEGG pathway hqn03070
Organism: Halomonas qinghailakensis (Prokaryotes > Bacteria > other Gammaproteobacteria > Halomonas)
Projected from a reference pathway through KEGG orthologs, so not all of it need apply to this organism.
Only part of this genome's gene assignments is listed here.
Class: Environmental Information Processing > Membrane transport

[Genes]
M0220_05205: hypothetical protein [K02453]
secA (M0220_14915): preprotein translocase subunit SecA [K03070; EC 7.4.2.8]
secB (M0220_07510): preprotein translocase subunit SecB [K03071]
secE (M0220_06820): preprotein translocase subunit SecE [K03073]
secF (M0220_04465): preprotein translocase subunit SecF [K03074]
secG (M0220_06145): preprotein translocase subunit SecG [K03075]
secY (M0220_06655): preprotein translocase subunit SecY [K03076]
ffh (M0220_05655): signal recognition particle subunit SRP54 [K03106; EC 3.6.5.4]
ftsY (M0220_05495): fused signal recognition particle receptor [K03110]
tatA (M0220_04875): sec-independent protein translocase protein TatA [K03116]
tatC (M0220_04885): sec-independent protein translocase protein TatC [K03118]
yajC (M0220_04455): preprotein translocase subunit YajC [K03210]
yidC (M0220_07675): YidC/Oxa1 family membrane protein insertase [K03217]
